# Multi-process regulation > pyrophosphate homeostasis > plastidial pyrophosphatase

Organism: Quercus lobata
Source: MapMan bin assignment (PLAZA 5.0)

Genes assigned to this bin (1):
- PPA6 (pyrophosphorylase 6)

Identifier: 27.6.2
Parent bin: Multi-process regulation > pyrophosphate homeostasis
